2016519.3 (emmamglass/ProbioticsAndWomensHealth): Glycerolipid metabolism
Organism: Francisella opportunistica
7 reactions and 7 genes.
The model file names no subsystems; reactions are grouped by the subsystem or pathway that their identifiers have in BiGG, VMH, KEGG or MetaCyc, so a group may be only a fragment of its pathway.
The model names genes by KEGG entries, such as frm:BBG19_0747. These are probably homologs, not this organism's own genes.

- D-Glyceraldehyde + H2O + NAD => Glycerate + NADH + 2 H+ in the cytosol. D-Glyceraldehyde:Nad+ Oxidoreductase (EC 1.2.1.3), encoded by frm:BBG19_0747.
- H2O + 1,2-diacyl-sn-glycerol 3-phosphate <=> 1,2-Diacyl-sn-glycerol + Phosphate in the cytosol. 1,2-Diacyl-sn-glycerol 3-phosphate phosphohydrolase (EC 3.1.3.4, 3.1.3.81), encoded by ftl:FTL_1728.
- UDP-glucose + 1,2-Diacyl-sn-glycerol <=> Glcbeta1->3acyl2Gro + UDP in the cytosol. UDPglucose:1,2-diacylglycerol 3-D-glucosyltransferase (EC 2.4.1.157, 2.4.1.336), encoded by ocy:OSSY52_22400 or mpn:MPN483.
- UDP-glucose + Glcbeta1->3acyl2Gro <=> Diglucosyl-diacylglycerol + UDP in the cytosol. Diglucosyl diacylglycerol synthase (EC 2.4.1.-, 2.4.1.315), encoded by mpn:MPN483.
- H2O + 1,2-Diacyl-sn-glycerol <=> Glyceride + Carboxylic acid + H+ in the cytosol. Diacylglycerol Acylhydrolase (EC 3.1.1.3, 3.1.1.79), encoded by metg:HT051_13910 or cyj:Cyan7822_4456.
- Triglyceride + H2O <=> 1,2-Diacyl-sn-glycerol + H+ + Fatty acid in the cytosol. Triacylglycerol acylhydrolase (EC 3.1.1.3), encoded by metg:HT051_13910 or cyj:Cyan7822_4456.
- ATP + Glycerol <=> ADP + H+ + Glycerol-3-phosphate in the cytosol. ATP:glycerol 3-phosphotransferase (EC 2.7.1.30), encoded by frm:BBG19_1555.